Glycosylphosphatidylinositol-anchor biosynthesis in Tieghemostelium lacteum

Class: Glycolipid biosynthesis. Proteins placed by automatic annotation (unreviewed entries).

Other members. Genes: DLAC_09806 (A0A151Z792), DLAC_08705 (A0A151Z844), DLAC_07810 (A0A151ZAL3), DLAC_08275 (A0A151ZBL4), DLAC_07645 (A0A151ZD08), DLAC_07110 (A0A151ZE76), DLAC_04598 (A0A151ZK65), DLAC_04121 (A0A151ZS63), DLAC_11575 (A0A151ZSC7), DLAC_03668 (A0A152A0J6), DLAC_03356 (A0A152A1X2), DLAC_11548 (A0A152A234), DLAC_02583 (A0A152A2W0), DLAC_02338 (A0A152A4P9), DLAC_00293 (A0A152A9T6)
